Organism: Homo sapiens
Category: Metabolite Pathway / Drug Action

## Summary
Etorphine is a narcotic analgesic used as a sedative in veterinary practice. It is a synthetic cousin of morphine, and it is 40,000 times more powerful than morphine. Etorphine binds to mu, delta, and kappa opioid receptors, stimulating the exchange of GTP for GDP on the G-protein complex. As the effector system is adenylate cyclase and cAMP located at the inner surface of the plasma membrane, opioids decrease intracellular cAMP by inhibiting adenylate cyclase. Subsequently, the release of nociceptive neurotransmitters such as GABA is inhibited. Opioids close N-type voltage-operated calcium channels and open calcium-dependent inwardly rectifying potassium channels. This results in hyperpolarization and reduced neuronal excitability. Morphine acts at A delta and C pain fibres in the dorsal horn of the spinal cord. By decreasing neurotransmitter action there is less pain transmittance into the spinal cord. This leads to less pain perception.

## Reactions among these elements
1. Adenosine triphosphate => cAMP + Pyrophosphate; catalysed by Adenylate cyclase type 2 (ADCY2), Adenylate cyclase bound to G(s) subunit alpha (ADCY2, GNAS), Adenylate Cyclase  (ADCY10), Adenylyl cyclase complex (ADCY1, ADCY2, ADCY3, ADCY5, ADCY6, ADCY7, ADCY8, ADCY9, ADCY4)
2. Adenosine triphosphate => cAMP; catalysed by Adenylate cyclase type 2 (ADCY2)

## Proteins
Adenylate cyclase type 2 (ADCY2, Q08462); G protein-activated inward rectifier potassium channel 1 (KCNJ3, P48549); Substance-P receptor (TACR1, P25103); Mu-type opioid receptor (OPRM1, P35372); Guanine nucleotide-binding protein G(i) subunit alpha-1 (GNAI1, P63096); Adenylate cyclase

## Genes in the diagram
GABRG2, GABBR1, CACNA1B, GNB1, GNG2

## Compounds and other labels in the diagram
Activation; Adenosine triphosphate; Calcium; Dopamine; Guanosine triphosphate; Inhibition; Magnesium; Potassium; Pyrophosphate; Sodium; Substance P; γ-Aminobutyric acid

## References
PMID 29126136, PMID 10881033, PMID 11098106, PMID 11420091, PMID 11900797, PMID 12435815, PMID 11752352, PMID 14702039, PMID 15372022

Pathway: Etorphine Opioid Agonist Action Pathway (SMP0126797)